Polypeptide chain elongation in Mangrovibacillus cuniculi

Class: Protein biosynthesis. Proteins placed by automatic annotation (unreviewed entries).

Other members. Genes: efp (G8O30_07600, A0A7S8HFV3)
